Receptor: ATRN
Organism: Bos taurus

Ligands in cell-cell communication lists:
- ASIP (Agouti-signaling protein): listed by ConnectomeDB2025; inferred from the human pair; PMID 11137996